Organism: Mycolicibacterium iranicum. Proteins placed by automatic annotation (unreviewed entries).

Sub-pathway: iminoaspartate from L-aspartate (oxidase route)
Step 1 of 1: L-aspartate oxidase (EC 1.4.3.16). Genes: FHR72_002041 (A0A839Q507)
  L-aspartate + O2 = iminosuccinate + H2O2 [RHEA:25876]

Sub-pathway: nicotinate D-ribonucleotide from nicotinate
Step 1 of 1: nicotinate phosphoribosyltransferase (EC 6.3.4.21). Genes: FHR72_003472 (A0A839QFG7)
  5-phospho-alpha-D-ribose 1-diphosphate + nicotinate + ATP + H2O = nicotinate beta-D-ribonucleotide + ADP + phosphate + diphosphate [RHEA:36163]

Sub-pathway: nicotinate D-ribonucleotide from quinolinate
Step 1 of 1: nicotinate-nucleotide diphosphorylase (carboxylating) (EC 2.4.2.19). Genes: FHR72_002042 (A0A839Q6S2)
  nicotinate beta-D-ribonucleotide + CO2 + diphosphate = quinolinate + 5-phospho-alpha-D-ribose 1-diphosphate + 2 H(+) [RHEA:12733]

Sub-pathway: deamido-NAD(+) from nicotinate D-ribonucleotide
Step 1 of 1: nicotinate-nucleotide adenylyltransferase (EC 2.7.7.18). Genes: nadD (FHR72_003876, A0A839Q9Q9)
  nicotinate beta-D-ribonucleotide + ATP + H(+) = deamido-NAD(+) + diphosphate [RHEA:22860]

Sub-pathway: NAD(+) from deamido-NAD(+) (L-Gln route)
Step 1 of 1: NAD(+) synthase (glutamine-hydrolyzing) (EC 6.3.5.1). Genes: nadE (FHR72_003889, A0A839Q8S3)
  deamido-NAD(+) + L-glutamine + ATP + H2O = L-glutamate + AMP + diphosphate + NAD(+) + H(+) [RHEA:24384]

Not placed at a step:
Other members. Genes: FHR72_002040 (A0A839QBE4)

Pathway: NAD(+) biosynthesis (cofactor biosynthesis) in Mycolicibacterium iranicum.
